Pyrimidine metabolism - Georhizobium profundi
KEGG pathway abaw00240
Organism: Georhizobium profundi (Prokaryotes > Bacteria > Alphaproteobacteria > Georhizobium)
Genes are placed on KEGG's reference pathway by orthology. The organism may not use every step.
Class: Metabolism > Nucleotide metabolism

## Pyrimidine degradation, uracil => beta-alanine, thymine => 3-aminoisobutanoate (module M00046, complete in this genome)
(1) Uracil <=> 5,6-Dihydrouracil. 5,6-Dihydrouracil + NAD+ <=> Uracil + NADH + H+ (R00977, EC 1.3.1.1). Catalysed by dihydropyrimidine dehydrogenase (NAD+) subunit PreT: D5400_09255; dihydropyrimidine dehydrogenase (NAD+) subunit PreA: preA (D5400_09270).
(2) 5,6-Dihydrouracil <=> 3-Ureidopropionate. 5,6-Dihydrouracil + H2O <=> 3-Ureidopropionate (R02269, EC 3.5.2.2). Catalysed by dihydropyrimidinase: hydA (D5400_09305).
(3) 3-Ureidopropionate => beta-Alanine. 3-Ureidopropionate + H2O <=> beta-Alanine + CO2 + Ammonia (R00905, EC 3.5.1.6). Catalysed by beta-ureidopropionase / N-carbamoyl-L-amino-acid hydrolase: D5400_09295.
(4) New starting compound: Thymine <=> (R)-5,6-Dihydrothymine. (R)-5,6-Dihydrothymine + NAD+ <=> Thymine + NADH + H+ (R11026, EC 1.3.1.1). Catalysed by dihydropyrimidine dehydrogenase (NAD+) subunit PreT: D5400_09255; dihydropyrimidine dehydrogenase (NAD+) subunit PreA: preA.
(5) (R)-5,6-Dihydrothymine <=> (R)-3-Ureidoisobutyrate. (R)-5,6-Dihydrothymine + H2O <=> (R)-3-Ureidoisobutyrate (R03055, EC 3.5.2.2). Catalysed by dihydropyrimidinase: hydA.
(6) (R)-3-Ureidoisobutyrate => (R)-3-Amino-2-methylpropanoate. (R)-3-Ureidoisobutyrate + H2O <=> (R)-3-Amino-2-methylpropanoate + CO2 + Ammonia (R04666, EC 3.5.1.6). Catalysed by beta-ureidopropionase / N-carbamoyl-L-amino-acid hydrolase: D5400_09295.

## Pyrimidine ribonucleotide biosynthesis, UMP => UDP/UTP,CDP/CTP (module M00052, complete in this genome)
(1) UMP <=> UDP. ATP + UMP <=> ADP + UDP (R00158, EC 2.7.4.22). Catalysed by uridylate kinase: D5400_13195.
(2) UDP <=> UTP. ATP + UDP <=> ADP + UTP (R00156, EC 2.7.4.6). Catalysed by nucleoside-diphosphate kinase: D5400_15195.
(3) UTP => CTP. ATP + UTP + Ammonia <=> ADP + Orthophosphate + CTP (R00571, EC 6.3.4.2). Catalysed by CTP synthase: D5400_13465. Alternatively: ATP + UTP + L-Glutamine + H2O <=> ADP + Orthophosphate + CTP + L-Glutamate (R00573, EC 6.3.4.2). Catalysed by CTP synthase: D5400_13465.
(4) CTP <=> CDP. ATP + CDP <=> ADP + CTP (R00570, EC 2.7.4.6). Catalysed by nucleoside-diphosphate kinase: D5400_15195.

## De novo pyrimidine biosynthesis, glutamine (+ PRPP) => UMP (module M00051, partly present)
(1) L-Glutamine => Carbamoyl phosphate. 2 ATP + L-Glutamine + HCO3- + H2O <=> 2 ADP + Orthophosphate + L-Glutamate + Carbamoyl phosphate (R00575, EC 6.3.5.5). Catalysed by carbamoyl-phosphate synthase large subunit: D5400_07830; carbamoyl-phosphate synthase small subunit: D5400_07850.
(2) Carbamoyl phosphate => N-Carbamoyl-L-aspartate. Carbamoyl phosphate + L-Aspartate <=> Orthophosphate + N-Carbamoyl-L-aspartate (R01397, EC 2.1.3.2). Catalysed by aspartate carbamoyltransferase catalytic subunit: D5400_14410.
(3) N-Carbamoyl-L-aspartate <=> (S)-Dihydroorotate. (S)-Dihydroorotate + H2O <=> N-Carbamoyl-L-aspartate (R01993, EC 3.5.2.3). Catalysed by dihydroorotase: D5400_05185, D5400_14415.
(4) (S)-Dihydroorotate <=> Orotate. (S)-Dihydroorotate + Quinone <=> Orotate + Hydroquinone (R01868, EC 1.3.5.2). Catalysed by dihydroorotate dehydrogenase: D5400_05525.
(5) Orotate + 5-Phospho-alpha-D-ribose 1-diphosphate <=> Orotidine 5'-phosphate. Orotidine 5'-phosphate + Diphosphate <=> Orotate + 5-Phospho-alpha-D-ribose 1-diphosphate (R01870, EC 2.4.2.10). Catalysed by orotate phosphoribosyltransferase: D5400_05190.
(6) Orotidine 5'-phosphate => UMP. Orotidine 5'-phosphate <=> UMP + CO2 (R00965, EC 4.1.1.23). Catalysed by orotidine-5'-phosphate decarboxylase: D5400_01280.

## Pyrimidine deoxyribonucleotide biosynthesis, UDP => dTTP (module M00938, partly present)
(1) UDP => dUDP. dUDP + Thioredoxin disulfide + H2O <=> Thioredoxin + UDP (R02018, EC 1.17.4.1). Catalysed by ribonucleoside-diphosphate reductase alpha chain: D5400_12325.
(2) dUDP <=> dUTP. ATP + dUDP <=> ADP + dUTP (R02331, EC 2.7.4.6). Catalysed by nucleoside-diphosphate kinase: D5400_15195.
(3) dUTP => dUMP. dUTP + H2O <=> dUMP + Diphosphate (R02100, EC 3.6.1.23). Catalysed by dUTP diphosphatase: D5400_00035.
(4) dUMP => dTMP. dUMP + 5,10-Methylenetetrahydrofolate <=> Dihydrofolate + dTMP (R02101, EC 2.1.1.45). Catalysed by thymidylate synthase: D5400_08570.
(5) dTMP => dTDP. ATP + dTMP <=> ADP + dTDP (R02094, EC 2.7.4.9). Catalysed by dTMP kinase: D5400_12915.
(6) dTDP <=> dTTP. ATP + dTDP <=> ADP + dTTP (R02093, EC 2.7.4.6). Catalysed by nucleoside-diphosphate kinase: D5400_15195.

## Deoxyribonucleotide biosynthesis, ADP/GDP/CDP/UDP => dATP/dGTP/dCTP/dUTP (module M00053, partly present)
(1) ADP => dADP. dADP + Thioredoxin disulfide + H2O <=> Thioredoxin + ADP (R02017, EC 1.17.4.1). Catalysed by ribonucleoside-diphosphate reductase alpha chain: D5400_12325.
(2) dADP => dATP. ATP + dADP <=> ADP + dATP (R01137, EC 2.7.4.6). Catalysed by nucleoside-diphosphate kinase: D5400_15195.
(3) New starting compound: GDP => dGDP. dGDP + Thioredoxin disulfide + H2O <=> GDP + Thioredoxin (R02019, EC 1.17.4.1). Catalysed by ribonucleoside-diphosphate reductase alpha chain: D5400_12325.
(4) dGDP => dGTP. ATP + dGDP <=> ADP + dGTP (R01857, EC 2.7.4.6). Catalysed by nucleoside-diphosphate kinase: D5400_15195.
(5) New starting compound: CDP => dCDP. dCDP + Thioredoxin disulfide + H2O <=> Thioredoxin + CDP (R02024, EC 1.17.4.1). Catalysed by ribonucleoside-diphosphate reductase alpha chain: D5400_12325.
(6) dCDP <=> dCTP. ATP + dCDP <=> ADP + dCTP (R02326, EC 2.7.4.6). Catalysed by nucleoside-diphosphate kinase: D5400_15195.
(7) New starting compound: UDP => dUDP. Reaction R02018 (D5400_12325), as in step 1 of module M00938.
(8) dUDP <=> dUTP. Reaction R02331 (D5400_15195), as in step 2 of module M00938.

## Further reactions
(Z)-3-Ureidoacrylate peracid => (Z)-3-Peroxyaminoacrylate. (Z)-3-Ureidoacrylate peracid + H2O <=> (Z)-3-Peroxyaminoacrylate + Carbamate (R09947, EC 3.5.1.110). Catalysed by ureidoacrylate peracid hydrolase: D5400_12085.
Uracil => UMP. UMP + Diphosphate <=> Uracil + 5-Phospho-alpha-D-ribose 1-diphosphate (R00966, EC 2.4.2.9). Catalysed by uracil phosphoribosyltransferase: D5400_01705.
UMP => Uridine. UMP + H2O <=> Uridine + Orthophosphate (R00963, EC 3.1.3.5). Catalysed by 5'/3'-nucleotidase: surE (D5400_13720); 5'-nucleotidase / UDP-sugar diphosphatase: D5400_19580.
Uracil <=> Pseudouridine 5'-phosphate. Uracil + D-Ribose 5-phosphate <=> Pseudouridine 5'-phosphate + H2O (R01055, EC 4.2.1.70). Catalysed by pseudouridylate synthase: D5400_11080.
UDP => UMP. UDP + H2O <=> UMP + Orthophosphate (R00155, EC 3.6.1.6). Catalysed by soluble calcium-activated nucleotidase 1: D5400_09450.
dUMP => dUDP. ATP + dUMP <=> ADP + dUDP (R02098, EC 2.7.4.9). Catalysed by dTMP kinase: D5400_12915.
dUMP => Deoxyuridine. dUMP + H2O <=> Deoxyuridine + Orthophosphate (R02102, EC 3.1.3.5, 3.1.3.89). Catalysed by 5'/3'-nucleotidase: surE; 5'-nucleotidase: D5400_15490; 5'-nucleotidase / UDP-sugar diphosphatase: D5400_19580.
Deoxyuridine => dUMP. ATP + Deoxyuridine <=> ADP + dUMP (R02099, EC 2.7.1.21). Catalysed by thymidine kinase: D5400_07425.
Deoxyuridine <=> Uracil. Deoxyuridine + Orthophosphate <=> Uracil + 2-Deoxy-D-ribose 1-phosphate (R02484, EC 2.4.2.4). Catalysed by thymidine phosphorylase: deoA (D5400_01695).
dTMP => Thymidine. dTMP + H2O <=> Thymidine + Orthophosphate (R01569, EC 3.1.3.5, 3.1.3.89). Catalysed by 5'/3'-nucleotidase: surE; 5'-nucleotidase: D5400_15490; 5'-nucleotidase / UDP-sugar diphosphatase: D5400_19580.
Thymidine => dTMP. ATP + Thymidine <=> ADP + dTMP (R01567, EC 2.7.1.21). Catalysed by thymidine kinase: D5400_07425.
Thymidine <=> Thymine + 2-Deoxy-D-ribose 1-phosphate. Thymidine + Orthophosphate <=> Thymine + 2-Deoxy-D-ribose 1-phosphate (R01570, EC 2.4.2.4). Catalysed by thymidine phosphorylase: deoA.
dTTP => dTMP. dTTP + H2O <=> dTMP + Diphosphate (R11323, EC 3.6.1.9). Catalysed by nucleoside triphosphate diphosphatase: D5400_12945.
Ureidoacrylate => Aminoacrylate + Carbamate. Ureidoacrylate + H2O <=> Aminoacrylate + Carbamate (R09980, EC 3.5.1.110). Catalysed by ureidoacrylate peracid hydrolase: D5400_12085.
UTP => UMP. UTP + H2O <=> UMP + Diphosphate (R00662, EC 3.6.1.9). Catalysed by nucleoside triphosphate diphosphatase: D5400_12945.
CTP => CMP. CTP + H2O <=> CMP + Diphosphate (R00515, EC 3.6.1.9). Catalysed by nucleoside triphosphate diphosphatase: D5400_12945.
Cytosine => Uracil. Cytosine + H2O <=> Uracil + Ammonia (R00974, EC 3.5.4.1). Catalysed by cytosine/creatinine deaminase: D5400_04535, D5400_07300.
CMP => Cytidine. CMP + H2O <=> Cytidine + Orthophosphate (R00511, EC 3.1.3.5). Catalysed by 5'/3'-nucleotidase: surE; 5'-nucleotidase / UDP-sugar diphosphatase: D5400_19580.
CMP <=> CDP. ATP + CMP <=> ADP + CDP (R00512, EC 2.7.4.25). Catalysed by CMP/dCMP kinase: D5400_02145.
dCMP => Deoxycytidine. dCMP + H2O <=> Deoxycytidine + Orthophosphate (R01664, EC 3.1.3.5, 3.1.3.89). Catalysed by 5'/3'-nucleotidase: surE; 5'-nucleotidase: D5400_15490; 5'-nucleotidase / UDP-sugar diphosphatase: D5400_19580.
dCMP <=> dCDP. ATP + dCMP <=> ADP + dCDP (R01665, EC 2.7.4.25). Catalysed by CMP/dCMP kinase: D5400_02145.
2'-Deoxy-5-hydroxymethylcytidine-5'-diphosphate => 2'-Deoxy-5-hydroxymethylcytidine-5'-triphosphate. 2'-Deoxy-5-hydroxymethylcytidine-5'-diphosphate + ATP <=> 2'-Deoxy-5-hydroxymethylcytidine-5'-triphosphate + ADP (R00139, EC 2.7.4.6). Catalysed by nucleoside-diphosphate kinase: D5400_15195.
Deoxycytidine => Deoxyuridine. Deoxycytidine + H2O <=> Deoxyuridine + Ammonia (R02485, EC 3.5.4.5). Catalysed by cytidine deaminase: D5400_01680.
dCTP => dUTP. dCTP + H2O <=> dUTP + Ammonia (R02325, EC 3.5.4.13). Catalysed by dCTP deaminase: D5400_05370.
Cytidine => Uridine. Cytidine + H2O <=> Uridine + Ammonia (R01878, EC 3.5.4.5). Catalysed by cytidine deaminase: D5400_01680.
5-Methylcytosine => Thymine. 5-Methylcytosine + H2O <=> Thymine + Ammonia (R01411, EC 3.5.4.1). Catalysed by cytosine/creatinine deaminase: D5400_04535, D5400_07300.
2',3'-Cyclic UMP => 3'-UMP. 2',3'-Cyclic UMP + H2O <=> 3'-UMP (R03538, EC 3.1.4.16). Catalysed by 2',3'-cyclic-nucleotide 2'-phosphodiesterase / 3'-nucleotidase: D5400_13940; 2',3'-cyclic-nucleotide 2'-phosphodiesterase: D5400_19345.
3'-UMP => Uridine. 3'-UMP + H2O <=> Uridine + Orthophosphate (R01877, EC 3.1.3.6). Catalysed by 2',3'-cyclic-nucleotide 2'-phosphodiesterase / 3'-nucleotidase: D5400_13940; 5'/3'-nucleotidase: surE.
2',3'-Cyclic CMP => 3'-CMP. 2',3'-Cyclic CMP + H2O <=> 3'-CMP (R03929, EC 3.1.4.16). Catalysed by 2',3'-cyclic-nucleotide 2'-phosphodiesterase / 3'-nucleotidase: D5400_13940; 2',3'-cyclic-nucleotide 2'-phosphodiesterase: D5400_19345.
3'-CMP => Cytidine. 3'-CMP + H2O <=> Cytidine + Orthophosphate (R02370, EC 3.1.3.6). Catalysed by 2',3'-cyclic-nucleotide 2'-phosphodiesterase / 3'-nucleotidase: D5400_13940; 5'/3'-nucleotidase: surE.

## Modules complete in this genome
Pyrimidine degradation, uracil => beta-alanine, thymine => 3-aminoisobutanoate (M00046)
Pyrimidine ribonucleotide biosynthesis, UMP => UDP/UTP,CDP/CTP (M00052)
